A KEGG organism pathway
Organism: Nyctereutes procyonoides (raccoon dog) (Eukaryotes > Animals > Mammals > Carnivora)
Derived from the reference map by orthology, which does not show that the pathway is active here.

Interactions and regulation (reference wiring, genes placed by orthology)
  HRAS activates BRAF/RAF1/ARAF.
  BRAF/RAF1/ARAF activates MAP2K1/MAP2K2 by phosphorylation.
  MAP2K1/MAP2K2 activates MAPK1/MAPK3/129502349 [ERK] by phosphorylation.
  MAPK1/MAPK3/129502349 [ERK] activates RPS6KA5 by phosphorylation.
  FGFR3 acts indirectly on HRAS/KRAS/NRAS.
  HRAS/KRAS/NRAS activates BRAF/RAF1/ARAF.
  RASSF1 has lost its interaction with HRAS/KRAS/NRAS.
  DAPK1/DAPK2/DAPK3 has lost its interaction with MAPK1/MAPK3/129502349 [ERK].
  129495075 [CDKN2A] has lost its interaction with MDM2.
  MDM2 inhibits TP53.
  CDKN1A has lost its interaction with the complex of CDK4 + CCND1.
  The complex of CDK4 + CCND1 phosphorylates RB1.
  129495075 [CDKN2A] has lost its interaction with the complex of CDK4 + CCND1.
  E2F1/E2F2/E2F3 dissociates from RB1.
  EGF activates ERBB2 and EGFR.

Genes
  MMP1 (129497337): interstitial collagenase [K01388; EC 3.4.24.7]
  MMP2 (129513683): 72 kDa type IV collagenase [K01398; EC 3.4.24.24]
  MMP9 (129496726): matrix metalloproteinase-9 [K01403; EC 3.4.24.35]
  CDK4 (129511485): cyclin-dependent kinase 4 [K02089; EC 2.7.11.22]
  HRAS (129494224): GTPase HRas isoform X1 [K02833]
  EGF (129521218): pro-epidermal growth factor isoform X1 [K04357]
  EGFR (129494118): epidermal growth factor receptor isoform X1 [K04361; EC 2.7.10.1]
  BRAF (129515848): serine/threonine-protein kinase B-raf isoform X1 [K04365; EC 2.7.11.1]
  RAF1 (129522592): RAF proto-oncogene serine/threonine-protein kinase isoform X1 [K04366; EC 2.7.11.1]
  MAP2K1 (129506345): dual specificity mitogen-activated protein kinase kinase 1 [K04368; EC 2.7.12.2]
  MAP2K2 (129522322): dual specificity mitogen-activated protein kinase kinase 2 [K04369; EC 2.7.12.2]
  129502349: mitogen-activated protein kinase 1/3 [K04371; EC 2.7.11.24]
  MAPK1 (129507918): mitogen-activated protein kinase 1 [K04371; EC 2.7.11.24]
  MAPK3 (129519082): mitogen-activated protein kinase 3 [K04371; EC 2.7.11.24]
  MYC (129502657): myc proto-oncogene protein [K04377]
  RPS6KA5 (129496343): ribosomal protein S6 kinase alpha-5 [K04445; EC 2.7.11.1]
  TP53 (129497070): cellular tumor antigen p53 isoform X1 [K04451]
  CCND1 (129502968): G1/S-specific cyclin-D1 [K04503]
  ERBB2 (129505762): receptor tyrosine-protein kinase erbB-2 isoform X1 [K05083; EC 2.7.10.1]
  FGFR3 (129510326): fibroblast growth factor receptor 3 isoform X1 [K05094; EC 2.7.10.1]
  VEGFA (129512852): vascular endothelial growth factor A [K05448]
  CDH1 (129496751): cadherin-1 [K05689]
  129496858: cadherin-1-like [K05689]
  SRC (129494438): proto-oncogene tyrosine-protein kinase Src [K05704; EC 2.7.10.2]
  RB1 (129516428): retinoblastoma-associated protein isoform X1 [K06618]
  E2F3 (129507839): transcription factor E2F3 isoform X1 [K06620]
  129495075: cyclin-dependent kinase inhibitor 2A-like isoform X1 [K06621]
  CDKN1A (129512989): cyclin-dependent kinase inhibitor 1 [K06625]
  MDM2 (129511628): E3 ubiquitin-protein ligase Mdm2 isoform X1 [K06643; EC 2.3.2.27]
  KRAS (129505561): GTPase KRas isoform X1 [K07827]
  NRAS (129501466): GTPase NRas [K07828]
  HBEGF (129514009): proheparin-binding EGF-like growth factor isoform X1 [K08523]
  DAPK1 (129500252): death-associated protein kinase [K08803; EC 2.7.11.1]
  DAPK2 (129506257): death-associated protein kinase [K08803; EC 2.7.11.1]
  DAPK3 (129522367): death-associated protein kinase [K08803; EC 2.7.11.1]
  ARAF (129518309): serine/threonine-protein kinase A-Raf [K08845; EC 2.7.11.1]
  E2F2 (129514246): transcription factor E2F2 [K09389]
  RASSF1 (129522281): Ras association domain-containing protein 1 [K09850]
  CXCL8 (129520383): interleukin-8 [K10030]
  THBS1 (129504160): thrombospondin-1 [K16857]
  E2F1 (129496621): transcription factor E2F1 [K17454]
  UPK3A (129511926): uroplakin-3a [K19520]

The pathway described above: Bladder cancer - Nyctereutes procyonoides (raccoon dog)
KEGG pathway npo05219
Class: Human Diseases > Cancer: specific types
